Malonyl-CoA biosynthesis in Bordetella genomosp. 11

Class: Lipid metabolism. Proteins placed by automatic annotation (unreviewed entries).

Sub-pathway: malonyl-CoA from acetyl-CoA
Step 1 of 1: biotin carboxylase (EC 6.3.4.14). Genes: CAL28_25375 (A0A261UNL1)
  N(6)-biotinyl-L-lysyl-[protein] + hydrogencarbonate + ATP = N(6)-carboxybiotinyl-L-lysyl-[protein] + ADP + phosphate + H(+) [RHEA:13501]
Step 1 of 1: acetyl-CoA carboxytransferase (EC 2.1.3.15). Genes: accD (CAL28_09010, A0A261UCI5), accA (CAL28_08295, A0A261UPE1)
  N(6)-carboxybiotinyl-L-lysyl-[protein] + acetyl-CoA = N(6)-biotinyl-L-lysyl-[protein] + malonyl-CoA [RHEA:54728]
